Pathway: Folate transport and metabolism - Citrobacter arsenatis
KEGG pathway cars04981
Organism: Citrobacter arsenatis (Prokaryotes > Bacteria > Enterobacteria > Citrobacter)
Genes are placed on KEGG's reference pathway by orthology. The organism may not use every step.
Class: Organismal Systems > Digestive system

Genes
  folA (E1B03_04790): type 3 dihydrofolate reductase [K00287; EC 1.5.1.3]
  mmuM (E1B03_06480): homocysteine S-methyltransferase [K00547; EC 2.1.1.10]
  metH (E1B03_02525): methionine synthase [K00548; EC 2.1.1.13]
  thyA (E1B03_21455): thymidylate synthase [K00560; EC 2.1.1.45]
  E1B03_19735: serine hydroxymethyltransferase [K00600; EC 2.1.2.1]
  E1B03_21830: 5-formyltetrahydrofolate cyclo-ligase [K01934; EC 6.3.3.2]
